Pathway: Aminobenzoate degradation - Pseudodesulfovibrio aespoeensis
KEGG pathway das00627
Organism: Pseudodesulfovibrio aespoeensis (Prokaryotes > Bacteria > Thermodesulfobacteriota > Pseudodesulfovibrio)
Derived from the reference map by orthology, which does not show that the pathway is active here.
Class: Metabolism > Xenobiotics biodegradation and metabolism

## Reactions
  Benzoyl phosphate => Benzoate. Benzoyl phosphate + H2O <=> Benzoate + Orthophosphate (R01421, EC 3.6.1.7). Catalysed by acylphosphatase: Daes_2514, Daes_2828.
  Phenol => 4-Hydroxybenzoate. 4-Hydroxybenzoate <=> Phenol + CO2 (R01238, EC 4.1.1.61). Catalysed by flavin prenyltransferase: Daes_1235.
